Glycosaminoglycan degradation - Anastrepha ludens (Mexican fruit fly)
KEGG pathway alud00531
Organism: Anastrepha ludens (Mexican fruit fly) (Eukaryotes > Animals > Insects > Diptera)
The steps and any description are KEGG's general ones. This genome's genes are matched to them by orthology.
Class: Metabolism > Glycan biosynthesis and metabolism

Heparan sulfate degradation (module M00078, partly present):
(1) Heparan sulfate <=> (GlcA)2 (GlcN)1 (GlcNAc)1 (LIdoA)1 (S)4. Reaction R07811. No gene is listed for this step.
(2) (GlcA)2 (GlcN)1 (GlcNAc)1 (LIdoA)1 (S)4 => (GlcA)2 (GlcN)1 (GlcNAc)1 (LIdoA)1 (S)3. G13034 + H2O <=> G13035 + Sulfate (R07812, EC 3.1.6.13). Catalysed by iduronate 2-sulfatase: Ids (128862415).
(3) (GlcA)2 (GlcN)1 (GlcNAc)1 (LIdoA)1 (S)3 => (GlcA)2 (GlcN)1 (GlcNAc)1 (S)3. G13035 + H2O <=> G13036 + L-Iduronic acid (R07813, EC 3.2.1.76). Catalysed by L-iduronidase: 128863069.
(4) (GlcA)2 (GlcN)1 (GlcNAc)1 (S)3 => (GlcA)2 (GlcN)1 (GlcNAc)1 (S)2. G13036 + H2O <=> G13037 + Sulfate (R07814, EC 3.10.1.1). Catalysed by N-sulfoglucosamine sulfohydrolase: Sgsh (128858653).
(5) (GlcA)2 (GlcN)1 (GlcNAc)1 (S)2 => (GlcA)2 (GlcNAc)2 (S)2. Acetyl-CoA + G13037 <=> CoA + G13038 (R07815, EC 2.3.1.78). Catalysed by heparan-alpha-glucosaminide N-acetyltransferase: Hgsnat (128857794).
(6) (GlcA)2 (GlcNAc)2 (S)2 => (GlcA)2 (GlcNAc)1 (S)2. G13038 + H2O <=> G13039 + N-Acetyl-D-glucosamine (R07816, EC 3.2.1.50). Catalysed by alpha-N-acetylglucosaminidase: Naglu (128863746).
(7) (GlcA)2 (GlcNAc)1 (S)2 => (GlcA)2 (GlcNAc)1 (S)1. Reaction R07817. No gene is listed for this step.
(8) (GlcA)2 (GlcNAc)1 (S)1 => (GlcA)1 (GlcNAc)1 (S)1. G13040 + H2O <=> G09660 + D-Glucuronate (R07818, EC 3.2.1.31). Catalysed by beta-glucuronidase: 128868311, 128868312.
(9) (GlcA)1 (GlcNAc)1 (S)1 => (GlcA)1 (GlcNAc)1. G09660 + H2O <=> G02632 + Sulfate (R07819, EC 3.1.6.14). Catalysed by N-acetylglucosamine-6-sulfatase: 128859277.

Keratan sulfate degradation (module M00079, partly present):
(1) Keratan sulfate => (Gal)2 (GlcNAc)2 (S)3. Reaction R07805. No gene is listed for this step.
(2) (Gal)2 (GlcNAc)2 (S)3 => (Gal)2 (GlcNAc)2 (S)2. Reaction R07806. No gene is listed for this step.
(3) (Gal)2 (GlcNAc)2 (S)2 => (Gal)1 (GlcNAc)2 (S)2. G01977 + H2O <=> G13073 + D-Galactose (R07807, EC 3.2.1.23). Catalysed by beta-galactosidase: 128865422, 128871713.
(4) (Gal)1 (GlcNAc)2 (S)2 => (Gal)1 (GlcNAc)2 (S)1. G13073 + H2O <=> G13074 + Sulfate (R07808, EC 3.1.6.14). Catalysed by N-acetylglucosamine-6-sulfatase: 128859277.
(5) (Gal)1 (GlcNAc)2 (S)1 => (Gal)1 (GlcNAc)1 (S)1. G13074 + H2O <=> G01391 + N-Acetyl-D-glucosamine (R07809, EC 3.2.1.52). Catalysed by hexosaminidase: Hexo2 (128858301), Hexo1 (128860450), 128861052, 128861287, 128864306.
* Alternative to steps 4-5: (Gal)1 (GlcNAc)2 (S)2 => (Gal)1 (GlcNAc)1 (S)1. G13073 + H2O <=> G01391 + N-Acetyl-D-glucosamine 6-sulfate (R07810, EC 3.2.1.52). Catalysed by hexosaminidase: Hexo2, Hexo1, 128861052, 128861287, 128864306.

Dermatan sulfate degradation (module M00076, partly present):
(1) Dermatan sulfate => (GalNAc)2 (GlcA)1 (LIdoA)1 (S)3. Reaction R07820. No gene is listed for this step.
(2) (GalNAc)2 (GlcA)1 (LIdoA)1 (S)3 => (GalNAc)2 (GlcA)1 (LIdoA)1 (S)2. G13041 + H2O <=> G13042 + Sulfate (R07821, EC 3.1.6.13). Catalysed by iduronate 2-sulfatase: Ids.
(3) (GalNAc)2 (GlcA)1 (LIdoA)1 (S)2 => (GalNAc)2 (GlcA)1 (S)2. G13042 + H2O <=> G12336 + L-Iduronic acid (R07822, EC 3.2.1.76). Catalysed by L-iduronidase: 128863069.
(4) (GalNAc)2 (GlcA)1 (S)2 => (GalNAc)2 (GlcA)1 (S)1. G12336 + H2O <=> G13043 + Sulfate (R07823, EC 3.1.6.12). Catalysed by arylsulfatase B: 128860195, 128865928.
(5) (GalNAc)2 (GlcA)1 (S)1 => DWA-2. Reaction R07824. No gene is listed for this step.

Further reactions:
* (GlcA)2 (GlcNAc)2 => (GlcA)1 (GlcNAc)2. G00526 + H2O <=> G00711 + D-Glucuronate (R10830, EC 3.2.1.31). Catalysed by beta-glucuronidase: 128868311, 128868312.
